Tyrobp
Organism: Mus musculus (translated from human by orthology)
Evidence: text mining, prediction, high-throughput screens or automatic expansion of pathway diagrams; not curated as such by hand
Identifier: O54885
Protein name: TYRO protein tyrosine kinase-binding protein

Text-mined or predicted regulation:
1. Egr3 (Early growth response protein 3) induces transcription of Tyrobp [ExTRI; PMID 21421043]
2. Stat1 regulates transcription of Tyrobp [PAZAR, DoRothEA confidence D; PMID 17558387]
3. Transcription factors without a cited paper, each regulates transcription of Tyrobp: Cebpa [ARACNe-GTEx, PAZAR, DoRothEA confidence D]; Ctcf, Gabpa, Max, Nanog, Usf1, Usf2 [ENCODE-distal]; Egr1, Tal1 [PAZAR, DoRothEA confidence D]
4. Phosphorylation at Tyr92 by Lck [KEA, Reactome; PMID 17570479]; Fyn [Reactome]
5. Phosphorylation at Tyr103 by Lck [Reactome]; Fyn [Reactome]